Organism: Psychroflexus torquis ATCC 700755, genome GCF_000153485.2 (Bacteroidota); 4 of 8 orthologous groups of one pathway present.

- Pgl, 6-phosphogluconolactonase (COG0363; EC 3.1.1.31): P700755_RS01265 (WP_015022940.1, 641 aa)
  6-phospho-D-glucono-1,5-lactone + H2O = 6-phospho-D-gluconate + H(+)
- Rpe, Ribulose-5-phosphate 3-epimerase (COG0036; EC 5.1.3.1): P700755_RS14150 (WP_015025326.1, 220 aa)
  D-ribulose 5-phosphate = D-xylulose 5-phosphate
- RpiB, Ribose 5-phosphate isomerase B (COG0698; EC 5.3.1.6): P700755_RS08640 (WP_015024298.1, 143 aa)
  aldehydo-D-ribose 5-phosphate = D-ribulose 5-phosphate
- TalB, Transaldolase (COG0176; EC 2.2.1.2): P700755_RS02305 (WP_015023144.1, 217 aa)
  D-sedoheptulose 7-phosphate + D-glyceraldehyde 3-phosphate = D-erythrose 4-phosphate + beta-D-fructose 6-phosphate
Not found in this genome: Zwf (COG0364), Gnd (COG0362), RpiA (COG0120), TktA (COG0021)

Pathway or system: Pentose phosphate pathway.
